Pathway: Pyruvate metabolism - Entomospira culicis
KEGG pathway ecul00620
Organism: Entomospira culicis (Prokaryotes > Bacteria > Spirochaetota > Entomospira)
Projected from a reference pathway through KEGG orthologs, so not all of it need apply to this organism.
Only part of this genome's gene assignments is listed here.
Class: Metabolism > Carbohydrate metabolism

## Reactions
- Pyruvate <=> Acetyl-CoA. 2 Reduced ferredoxin + Acetyl-CoA + CO2 + 2 H+ <=> 2 Oxidized ferredoxin + Pyruvate + CoA (R01196, EC 1.2.7.1). Catalysed by pyruvate-ferredoxin/flavodoxin oxidoreductase: nifJ (PVA46_06980).
- Pyruvate <=> Acetyl-CoA. Pyruvate + CoA + Oxidized flavodoxin <=> Acetyl-CoA + CO2 + Reduced flavodoxin (R10866, EC 1.2.8.1). Catalysed by pyruvate-ferredoxin/flavodoxin oxidoreductase: nifJ.
- Acetyl-CoA <=> Acetyl phosphate. Acetyl-CoA + Orthophosphate <=> CoA + Acetyl phosphate (R00230, EC 2.3.1.8). Catalysed by phosphate acetyltransferase: pta (PVA46_04205).
- Phosphoenolpyruvate => Pyruvate. ATP + Pyruvate <=> ADP + Phosphoenolpyruvate (R00200, EC 2.7.1.40). Catalysed by pyruvate kinase: pyk (PVA46_01465).
- Acetyl-CoA => Acetoacetyl-CoA. 2 Acetyl-CoA <=> CoA + Acetoacetyl-CoA (R00238, EC 2.3.1.9). Catalysed by acetyl-CoA C-acetyltransferase: PVA46_04165.
- Pyruvate => Oxaloacetate. ATP + Pyruvate + HCO3- <=> ADP + Orthophosphate + Oxaloacetate (R00344, EC 6.4.1.1). Catalysed by pyruvate carboxylase subunit B: PVA46_04185.
- Phosphoenolpyruvate => Pyruvate. Nucleoside triphosphate + Pyruvate <=> NDP + Phosphoenolpyruvate (R02320, EC 2.7.1.40). Catalysed by pyruvate kinase: pyk.

## Modules complete in this genome
- Phosphate acetyltransferase-acetate kinase pathway, acetyl-CoA => acetate (M00579)
- Pyruvate oxidation, pyruvate => acetyl-CoA (M00307)
